A KEGG organism pathway
Organism: Acidithiobacillus ferrianus (Prokaryotes > Bacteria > other Pseudomonadota > Acidithiobacillus)
Genes are placed on KEGG's reference pathway by orthology. The organism may not use every step.
Only part of this genome's gene assignments is listed here.

## Reaction sequence 1 (genes listed for only part of it)
1) 3-Phospho-D-glycerate => 3-Phosphonooxypyruvate. Reaction R01513.
2) 3-Phosphonooxypyruvate => O-Phospho-L-serine. O-Phospho-L-serine + 2-Oxoglutarate <=> 3-Phosphonooxypyruvate + L-Glutamate (R04173, EC 2.6.1.52). Catalysed by phosphoserine aminotransferase: serC (GL267_011775).
3) O-Phospho-L-serine => L-Serine. O-Phospho-L-serine + H2O <=> L-Serine + Orthophosphate (R00582, EC 3.1.3.3). Catalysed by phosphoserine phosphatase: serB (GL267_001915).

## Further reactions
Glycine => L-Serine. 5,10-Methylenetetrahydrofolate + Glycine + H2O <=> Tetrahydrofolate + L-Serine (R00945, EC 2.1.2.1). Catalysed by glycine hydroxymethyltransferase: glyA (GL267_013025).
2-Phospho-D-glycerate <=> Phosphoenolpyruvate. 2-Phospho-D-glycerate <=> Phosphoenolpyruvate + H2O (R00658, EC 4.2.1.11). Catalysed by enolase 1/2/3: eno (GL267_008515).
Phosphoenolpyruvate => Oxaloacetate. Orthophosphate + Oxaloacetate <=> H2O + Phosphoenolpyruvate + CO2 (R00345, EC 4.1.1.31). Catalysed by phosphoenolpyruvate carboxylase: ppc (GL267_011605).
Acetate <=> Acetyl-CoA. ATP + Acetate + CoA <=> AMP + Diphosphate + Acetyl-CoA (R00235, EC 6.2.1.1). Catalysed by acetyl-CoA synthetase: acs (GL267_006840).
D-Fructose 1,6-bisphosphate => D-Fructose 6-phosphate. D-Fructose 1,6-bisphosphate + H2O <=> D-Fructose 6-phosphate + Orthophosphate (R00762, EC 3.1.3.11). Catalysed by fructose-1,6-bisphosphatase II: glpX (GL267_014875).
L-Serine => 5,10-Methylenetetrahydromethanopterin. L-Serine + 5,6,7,8-Tetrahydromethanopterin <=> 5,10-Methylenetetrahydromethanopterin + Glycine + H2O (R09099, EC 2.1.2.1). Catalysed by glycine hydroxymethyltransferase: glyA.
2-Phospho-D-glycerate <=> 3-Phospho-D-glycerate (R01518, EC 5.4.2.12). Catalysed by 2,3-bisphosphoglycerate-independent phosphoglycerate mutase: gpmI (GL267_010505), gpmI (GL267_012180).
S-Formylglutathione => Formate. S-Formylglutathione + H2O <=> Formate + Glutathione (R00527, EC 3.1.2.12). Catalysed by S-formylglutathione hydrolase: fghA (GL267_015170).

Name of this pathway: Methane metabolism - Acidithiobacillus ferrianus
KEGG pathway afh00680
Class: Metabolism > Energy metabolism
